Pathway: Folate transport and metabolism - Sulfurimicrobium lacus skT11
KEGG pathway slac04981
Organism: Sulfurimicrobium lacus skT11 (Prokaryotes > Bacteria > Betaproteobacteria > Sulfurimicrobium)
Genes are placed on KEGG's reference pathway by orthology. The organism may not use every step.
Only part of this genome's gene assignments is listed here.
Class: Organismal Systems > Digestive system

Genes
  folA (SKTS_20180): dihydrofolate reductase [K00287; EC 1.5.1.3]
  metH (SKTS_01490): 5-methyltetrahydrofolate--homocysteine methyltransferase [K00548; EC 2.1.1.13]
  thyA (SKTS_20170): thymidylate synthase [K00560; EC 2.1.1.45]
  glyA1 (SKTS_04850): glycine hydroxymethyltransferase [K00600; EC 2.1.2.1]
  SKTS_33970: 5-formyltetrahydrofolate cyclo-ligase [K01934; EC 6.3.3.2]
